A KEGG organism pathway
Organism: Pragia fontium (Prokaryotes > Bacteria > Enterobacteria > Pragia)
Derived from the reference map by orthology, which does not show that the pathway is active here.

[Reaction sequence 1]
1. Hydroxyproline <=> cis-4-Hydroxy-D-proline (R03296, EC 5.1.1.8). Catalysed by 4-hydroxyproline epimerase: QQ39_16065.
2. cis-4-Hydroxy-D-proline => 1-Pyrroline-4-hydroxy-2-carboxylate. cis-4-Hydroxy-D-proline + Acceptor <=> 1-Pyrroline-4-hydroxy-2-carboxylate + Reduced acceptor (R11428, EC 1.5.99.-). Catalysed by D-hydroxyproline dehydrogenase subunit beta: QQ39_16070; D-hydroxyproline dehydrogenase subunit alpha: QQ39_16075.
3. 1-Pyrroline-4-hydroxy-2-carboxylate => 2,5-Dioxopentanoate. 1-Pyrroline-4-hydroxy-2-carboxylate + H2O <=> 2,5-Dioxopentanoate + Ammonia (R02280, EC 3.5.4.22). Catalysed by 1-pyrroline-4-hydroxy-2-carboxylate deaminase: QQ39_16055.
4. 2,5-Dioxopentanoate => 2-Oxoglutarate. 2,5-Dioxopentanoate + NADP+ + H2O <=> 2-Oxoglutarate + NADPH + H+ (R00264, EC 1.2.1.26). Catalysed by 2,5-dioxopentanoate dehydrogenase: QQ39_16050.

[Further reactions]
  L-Arginine <=> D-Arginine (R00567, EC 5.1.1.10). Catalysed by amino-acid racemase: QQ39_11425; amino-acid racemase: QQ39_00895.
  L-Alanine <=> D-Alanine (R00401, EC 5.1.1.1). Catalysed by alanine racemase: alr (QQ39_15670).
  D-Alanine => D-Alanyl-D-alanine. ATP + 2 D-Alanine <=> ADP + Orthophosphate + D-Alanyl-D-alanine (R01150, EC 6.3.2.4). Catalysed by D-alanine-D-alanine ligase: ddl (QQ39_04490).
  L-Glutamine <=> D-Glutamine (R00579, EC 5.1.1.10). Catalysed by amino-acid racemase: QQ39_11425; amino-acid racemase: QQ39_00895.
  D-Glutamate => UDP-N-acetylmuramoyl-L-alanyl-D-glutamate. ATP + UDP-N-acetylmuramoyl-L-alanine + D-Glutamate <=> ADP + Orthophosphate + UDP-N-acetylmuramoyl-L-alanyl-D-glutamate (R02783, EC 6.3.2.9). Catalysed by UDP-N-acetylmuramoylalanine--D-glutamate ligase: murD (QQ39_04470).
  L-Glutamate <=> D-Glutamate (R00260, EC 5.1.1.3). Catalysed by glutamate racemase: QQ39_16630.
  L-Serine <=> D-Serine (R00589, EC 5.1.1.10). Catalysed by amino-acid racemase: QQ39_11425; amino-acid racemase: QQ39_00895.
  D-Serine <=> Pyruvate. D-Serine <=> Pyruvate + Ammonia (R00221, EC 4.3.1.18). Catalysed by D-serine dehydratase: QQ39_00500, QQ39_10010.
  L-Ornithine <=> D-Ornithine (R00672, EC 5.1.1.10). Catalysed by amino-acid racemase: QQ39_11425; amino-acid racemase: QQ39_00895.
  L-Cysteine <=> D-Cysteine (R00903, EC 5.1.1.10). Catalysed by amino-acid racemase: QQ39_11425; amino-acid racemase: QQ39_00895.
  LL-2,6-Diaminoheptanedioate <=> meso-2,6-Diaminoheptanedioate (R02735, EC 5.1.1.7). Catalysed by diaminopimelate epimerase: dapF (QQ39_17610).
  meso-2,6-Diaminoheptanedioate => L-Lysine. meso-2,6-Diaminoheptanedioate <=> L-Lysine + CO2 (R00451, EC 4.1.1.20). Catalysed by diaminopimelate decarboxylase: QQ39_17615.
  L-Lysine <=> D-Lysine (R00460, EC 5.1.1.10). Catalysed by amino-acid racemase: QQ39_11425; amino-acid racemase: QQ39_00895.

The pathway described above: D-Amino acid metabolism - Pragia fontium
KEGG pathway pfq00470
Class: Metabolism > Metabolism of other amino acids
